L-threonine biosynthesis in Telmatocola sphagniphila

Class: Amino-acid biosynthesis. Proteins placed by automatic annotation (unreviewed entries).

Sub-pathway: L-threonine from L-aspartate
Step 1 of 5: aspartate kinase (EC 2.7.2.4). Genes: KIH39_11820 (A0A8E6BAR1)
  L-aspartate + ATP = 4-phospho-L-aspartate + ADP [RHEA:23776]
Step 2 of 5: aspartate-semialdehyde dehydrogenase (EC 1.2.1.11). Genes: asd (KIH39_17670, A0A8E6EXI4)
  L-aspartate 4-semialdehyde + phosphate + NADP(+) = 4-phospho-L-aspartate + NADPH + H(+) [RHEA:24284]
Step 3 of 5: homoserine dehydrogenase (EC 1.1.1.3). Genes: KIH39_19865 (A0A8E6B627)
  L-homoserine + NADP(+) = L-aspartate 4-semialdehyde + NADPH + H(+) [RHEA:15761]
